Urea cycle in Rhizobium chutanense

Class: Nitrogen metabolism. Proteins placed by automatic annotation (unreviewed entries).

Sub-pathway: L-ornithine and urea from L-arginine
Step 1 of 1: arginase (EC 3.5.3.1). Genes: rocF (CO666_00565, A0A2A6JI23)
  L-arginine + H2O = urea + L-ornithine [RHEA:20569]
